Coenzyme A biosynthesis in Pseudolactococcus piscium

Class: Cofactor biosynthesis. Proteins placed by automatic annotation (unreviewed entries).

Sub-pathway: CoA from (R)-pantothenate
Step 1 of 5: pantothenate kinase (EC 2.7.1.33). Genes: coaA (RU86_GL000391, A0A2A5RY41)
  (R)-pantothenate + ATP = (R)-4'-phosphopantothenate + ADP + H(+) [RHEA:16373]
Step 4 of 5: pantetheine-phosphate adenylyltransferase (EC 2.7.7.3). Genes: coaD (RU86_GL001948, A0A2A5S231)
  (R)-4'-phosphopantetheine + ATP + H(+) = 3'-dephospho-CoA + diphosphate [RHEA:19801]
Step 5 of 5: dephospho-CoA kinase (EC 2.7.1.24). Genes: coaE (RU86_GL000518, A0A2A5RXQ8)
  3'-dephospho-CoA + ATP = ADP + CoA + H(+) [RHEA:18245]
